Organism: Fusarium denticulatum. Proteins placed by automatic annotation (unreviewed entries).

Sub-pathway: sirohydrochlorin from precorrin-2
Step 1 of 1: precorrin-2 dehydrogenase (EC 1.3.1.76). Genes: FDENT_13722 (A0A8H5WJK0)
  precorrin-2 + NAD(+) = sirohydrochlorin + NADH + 2 H(+) [RHEA:15613]

Pathway: siroheme biosynthesis (porphyrin-containing compound metabolism) in Fusarium denticulatum.
